EMBL GEMs Paracoccus solventivorans DSM 6637: Glycerolipid metabolism
Organism: Paracoccus solventivorans DSM 6637
3 reactions and 2 genes.
The model file names no subsystems; reactions are grouped by the subsystem or pathway that their identifiers have in BiGG, VMH, KEGG or MetaCyc, so a group may be only a fragment of its pathway.

reaction | equation | compartment | EC | gene rule | PMID
Alcohol dehydrogenase  glycerol  NADP | D-Glyceraldehyde + H+ + NADPH → Glycerol + NADP+ | cytosol | 1.1.1.72 | WP_073067079.1 | -
Dihydroxyacetone kinase | ATP + Dihydroxyacetone → ADP + Dihydroxyacetone phosphate + H+ | cytosol | 2.7.1.29 | - | -
D-Glyceraldehyde dehydrogenase | D-Glyceraldehyde + H2O + NAD+ → (R)-Glycerate + 2 H+ + NADH | cytosol | 1.2.1.3 | WP_073061436.1 | -

Genes: WP_073067079.1, WP_073061436.1